One subsystem of EMBL GEMs Pseudothermotoga lettingae TMO, a genome-scale metabolic model of Pseudothermotoga lettingae TMO: 15 reactions and 5 genes.
The model file names no subsystems; reactions are grouped by the subsystem or pathway that their identifiers have in BiGG, VMH, KEGG or MetaCyc, so a group may be only a fragment of its pathway.

reaction | equation | compartment | EC | gene rule | PMID
Cadmium (+2) transport in via permease (no H+) | Cadmium [periplasm] -> Cadmium [cytosol] | several | - | WP_012002761.1 | -
Chloride transport out via proton antiport (2:1) (periplasm) | H+ [cytosol] + 2 Chloride [periplasm] -> 2 Chloride [cytosol] + H+ [periplasm] | several | - | WP_012002479.1 | -
Copper transport in via permease (no H+) | Cu2+ [periplasm] -> Cu2+ [cytosol] | several | - | WP_012002761.1 | -
Ferroxidase | 4 Fe2+ + 4 H+ + O2 -> 4 Fe3+ + 2 H2O | periplasm | 1.16.3.1 | - | -
Potassium transport in via proton symport (periplasm) | H+ [periplasm] + Potassium [periplasm] -> H+ [cytosol] + Potassium [cytosol] | several | - | WP_012002169.1 | -
Magnesium (Mg+2) transport in/out via proton antiport (periplasm) | 2 H+ [cytosol] + Magnesium [periplasm] <-> Magnesium [cytosol] + 2 H+ [periplasm] | several | - | - | -
Magnesium (Mg+2) ABC transporter (ubtake, periplasm) | ATP [cytosol] + H2O [cytosol] + Magnesium [periplasm] -> ADP [cytosol] + H+ [cytosol] + Magnesium [cytosol] + Phosphate [cytosol] | several | 3.6.3.2 | WP_012002321.1 | -
Manganese transport in via permease (no H+) | Mn2+ [periplasm] -> Mn2+ [cytosol] | several | - | WP_012002761.1 | -
Nitrious oxide transport (diffusion) | Nitrous oxide [periplasm] <-> Nitrous oxide [cytosol] | several | - | none (spontaneous) | -
Ammonia reversible transport (periplasm) | Ammonium [periplasm] <-> Ammonium [cytosol] | several | - | none (spontaneous) | -
O2 transport via diffusion (periplasm) | O2 [periplasm] <-> O2 [cytosol] | several | - | none (spontaneous) | -
Cobalt (Co+2) ABC transporter (periplasm) | ATP [cytosol] + Co2+ [cytosol] + H2O [cytosol] -> ADP [cytosol] + H+ [cytosol] + Phosphate [cytosol] + Co2+ [periplasm] | several | - | - | -
Cobalt transport in via permease (no H+) | Co2+ [periplasm] -> Co2+ [cytosol] | several | - | WP_012002761.1 | -
Zinc (Zn+2) ABC transporter, efflux (periplasm) | ATP [cytosol] + H2O [cytosol] + Zinc [cytosol] -> ADP [cytosol] + H+ [cytosol] + Phosphate [cytosol] + Zinc [periplasm] | several | 3.6.3.5 | WP_012003367.1 | -
Zinc transport in via permease (no H+) | Zinc [periplasm] -> Zinc [cytosol] | several | - | WP_012002761.1 | -

Subsystem: Inorganic Ion Transport and Metabolism